A0A8I6ANY0
Organism: Rattus norvegicus (translated from human by orthology)
Identifier: A0A8I6ANY0

Regulation collected from pathway and interaction resources:
Signalling regulators without a cited paper, each inhibits A0A8I6ANY0: Il10 [Wang]
E2f4 regulates transcription of A0A8I6ANY0 [HTRIdb; PMID 17531812]